Cysteine and methionine metabolism - Polaribacter cellanae
KEGG pathway pcea00270
Organism: Polaribacter cellanae (Prokaryotes > Bacteria > Bacteroidota > Polaribacter)
The steps and any description are KEGG's general ones. This genome's genes are matched to them by orthology.
Only part of this genome's gene assignments is listed here.
Class: Metabolism > Amino acid metabolism

[Methionine degradation (module M00035, complete in this genome)]
Step 1: L-Methionine => S-Adenosyl-L-methionine. Orthophosphate + Diphosphate + S-Adenosyl-L-methionine <=> ATP + L-Methionine + H2O (R00177, EC 2.5.1.6). Catalysed by S-adenosylmethionine synthetase: J3359_14140.
Step 2: S-Adenosyl-L-methionine => S-Adenosyl-L-homocysteine. S-Adenosyl-L-methionine + DNA cytosine <=> S-Adenosyl-L-homocysteine + 5-Methylcytosine in DNA (R04858, EC 2.1.1.37). Catalysed by DNA (cytosine-5)-methyltransferase 1: dcm (J3359_00565), dcm (J3359_03310), J3359_04275, J3359_05930.
Step 3: S-Adenosyl-L-homocysteine => L-Homocysteine. S-Adenosyl-L-homocysteine + H2O <=> Adenosine + L-Homocysteine (R00192, EC 3.13.2.1). Catalysed by adenosylhomocysteinase: J3359_12855.
Step 4: L-Serine + L-Homocysteine => L-Cystathionine. L-Serine + L-Homocysteine <=> L-Cystathionine + H2O (R01290, EC 4.2.1.22). Catalysed by cystathionine beta-synthase: J3359_00995, J3359_03875.

[Methionine biosynthesis, aspartate => homoserine => methionine (module M00017, partly present)]
Step 1: L-Aspartate => 4-Phospho-L-aspartate. ATP + L-Aspartate <=> ADP + 4-Phospho-L-aspartate (R00480, EC 2.7.2.4). Catalysed by aspartate kinase: J3359_07100; bifunctional aspartokinase / homoserine dehydrogenase 1: thrA (J3359_12570), thrA (J3359_14150).
Step 2: 4-Phospho-L-aspartate => L-Aspartate 4-semialdehyde. L-Aspartate 4-semialdehyde + Orthophosphate + NADP+ <=> 4-Phospho-L-aspartate + NADPH + H+ (R02291, EC 1.2.1.11). Catalysed by aspartate-semialdehyde dehydrogenase: J3359_08670.
Step 3: L-Aspartate 4-semialdehyde <=> L-Homoserine. L-Homoserine + NAD+ <=> L-Aspartate 4-semialdehyde + NADH + H+ (R01773, EC 1.1.1.3). Catalysed by bifunctional aspartokinase / homoserine dehydrogenase 1: thrA. Alternatively: L-Homoserine + NADP+ <=> L-Aspartate 4-semialdehyde + NADPH + H+ (R01775, EC 1.1.1.3). Catalysed by bifunctional aspartokinase / homoserine dehydrogenase 1: thrA.
Step 4: L-Homoserine <=> O-Succinyl-L-homoserine. Reaction R01777.
Step 5: O-Succinyl-L-homoserine => L-Cystathionine. Reaction R03260.
Step 6: From the product of step 3: L-Homoserine => O-Phospho-L-homoserine. ATP + L-Homoserine <=> ADP + O-Phospho-L-homoserine (R01771, EC 2.7.1.39). Catalysed by homoserine kinase: J3359_12565.
Step 7: O-Phospho-L-homoserine => L-Cystathionine. Reaction R13363.
Step 8: L-Cystathionine => L-Homocysteine. L-Cystathionine + H2O <=> L-Homocysteine + Ammonia + Pyruvate (R01286, EC 4.4.1.13). Catalysed by cysteine-S-conjugate beta-lyase: J3359_04740, J3359_14600.
Step 9: L-Homocysteine => L-Methionine. 5-Methyltetrahydrofolate + L-Homocysteine <=> Tetrahydrofolate + L-Methionine (R00946, EC 2.1.1.13). Catalysed by 5-methyltetrahydrofolate--homocysteine methyltransferase: J3359_14220, metH (J3359_14225). Alternatively: 5-Methyltetrahydropteroyltri-L-glutamate + L-Homocysteine <=> Tetrahydropteroyltri-L-glutamate + L-Methionine (R04405, EC 2.1.1.14). Catalysed by 5-methyltetrahydropteroyltriglutamate--homocysteine methyltransferase: metE (J3359_15865).

[Further reactions]
- L-Serine <=> O-Acetyl-L-serine. L-Serine + Acetyl-CoA <=> O-Acetyl-L-serine + CoA (R00586, EC 2.3.1.30). Catalysed by serine O-acetyltransferase: J3359_14210.
- L-Methionine => Methanethiol. L-Methionine + H2O <=> Methanethiol + Ammonia + 2-Oxobutanoate (R00654, EC 4.4.1.11). Catalysed by methionine-gamma-lyase: J3359_13810.
- Methanethiol => L-Methionine. O-Acetyl-L-homoserine + Methanethiol <=> L-Methionine + Acetate (R00651, EC 2.5.1.49). Catalysed by O-acetylhomoserine (thiol)-lyase: J3359_14145.
- 5'-Methylthioadenosine => 5'-S-Methyl-5'-thioinosine. 5'-Methylthioadenosine + H2O <=> 5'-S-Methyl-5'-thioinosine + Ammonia (R09660, EC 3.5.4.31). Catalysed by 5-methylthioadenosine/S-adenosylhomocysteine deaminase: J3359_00755.
- S-Inosyl-L-homocysteine => S-Adenosyl-L-homocysteine. S-Adenosyl-L-homocysteine + H2O <=> S-Inosyl-L-homocysteine + Ammonia (R00193, EC 3.5.4.28). Catalysed by 5-methylthioadenosine/S-adenosylhomocysteine deaminase: J3359_00755.
- O-Acetyl-L-homoserine => L-Homocysteine. O-Acetyl-L-homoserine + Hydrogen sulfide <=> L-Homocysteine + Acetate (R01287, EC 2.5.1.49). Catalysed by O-acetylhomoserine (thiol)-lyase: J3359_14145.
- O-Acetyl-L-homoserine => L-Homocysteine. O-Acetyl-L-homoserine + Thiosulfate + Thioredoxin + H+ <=> L-Homocysteine + Sulfite + Thioredoxin disulfide + Acetate (R02026). Catalysed by O-acetylhomoserine (thiol)-lyase: J3359_14145.
- 2-Oxobutanoate <=> (S)-2-Aminobutanoate. (S)-2-Aminobutanoate + 2-Oxoglutarate <=> 2-Oxobutanoate + L-Glutamate (R10991, EC 2.6.1.42). Catalysed by branched-chain amino acid aminotransferase: J3359_00845, J3359_14680.
- L-Cysteine <=> Pyruvate. L-Cysteine + H2O <=> Hydrogen sulfide + Pyruvate + Ammonia (R00782, EC 4.4.1.13). Catalysed by cysteine-S-conjugate beta-lyase: J3359_04740, J3359_14600.
- 3-Sulfino-L-alanine => 3-Sulfinylpyruvate. 3-Sulfino-L-alanine + 2-Oxoglutarate <=> 3-Sulfinylpyruvate + L-Glutamate (R02619, EC 2.6.1.1). Catalysed by aspartate aminotransferase: J3359_01045, J3359_15255.
- Mercaptopyruvate => Pyruvate. Mercaptopyruvate + Thioredoxin <=> Hydrogen sulfide + Pyruvate + Thioredoxin disulfide (R03105, EC 2.8.1.2). Catalysed by thiosulfate/3-mercaptopyruvate sulfurtransferase: J3359_02470.
- L-Cysteine <=> Mercaptopyruvate. L-Cysteine + 2-Oxoglutarate <=> Mercaptopyruvate + Glutamate (R00896, EC 2.6.1.1). Catalysed by aspartate aminotransferase: J3359_01045, J3359_15255.
- L-Cysteate <=> 3-Sulfopyruvate. L-Cysteate + 2-Oxoglutarate <=> 3-Sulfopyruvate + L-Glutamate (R02433, EC 2.6.1.1). Catalysed by aspartate aminotransferase: J3359_01045, J3359_15255.
- L-Cystine => Thiocysteine. L-Cystine + H2O <=> Pyruvate + Ammonia + Thiocysteine (R02408, EC 4.4.1.13). Catalysed by cysteine-S-conjugate beta-lyase: J3359_04740, J3359_14600.
- L-Serine => Dehydroalanine. L-Serine <=> Dehydroalanine + H2O (R00590, EC 4.3.1.17). Catalysed by L-serine dehydratase: J3359_06120.
- O-Phospho-L-serine <=> 3-Phosphonooxypyruvate. O-Phospho-L-serine + 2-Oxoglutarate <=> 3-Phosphonooxypyruvate + L-Glutamate (R04173, EC 2.6.1.52). Catalysed by phosphoserine aminotransferase: serC (J3359_03790).
- 3-Phosphonooxypyruvate <=> 3-Phospho-D-glycerate. 3-Phospho-D-glycerate + NAD+ <=> 3-Phosphonooxypyruvate + NADH + H+ (R01513, EC 1.1.1.95). Catalysed by D-3-phosphoglycerate dehydrogenase / 2-oxoglutarate reductase: J3359_03795, serA (J3359_06260), J3359_10900.
- O-Acetyl-L-serine => S-Sulfo-L-cysteine. O-Acetyl-L-serine + Thiosulfate <=> S-Sulfo-L-cysteine + Acetate (R03132, EC 2.5.1.144). Catalysed by S-sulfo-L-cysteine synthase (O-acetyl-L-serine-dependent): cysM (J3359_14215).
- L-Methionine S-oxide => L-Methionine. L-Methionine + Thioredoxin disulfide + H2O <=> L-Methionine S-oxide + Thioredoxin (R02025, EC 1.8.4.14). Catalysed by L-methionine (R)-S-oxide reductase: J3359_12915.
- (2R)-3-Sulfolactate <=> 3-Sulfopyruvate. (2R)-3-Sulfolactate + NAD+ <=> 3-Sulfopyruvate + NADH + H+ (R07136, EC 1.1.1.37). Catalysed by malate dehydrogenase: mdh (J3359_15345).

[Modules complete in this genome]
- Methionine degradation (M00035)
